Ammonia assimilation cycle

Organism: Nicotiana attenuata
Source: Plant Reactome R-NAT-1119443; GO: ammonia assimilation cycle (GO:0019676)

Inferred computationally, by protein orthology, from the curated rice pathway; names of forms and residue numbers follow that pathway's proteins.

Parent pathway: Inorganic nutrients metabolism

Steps, following the curated links (steps without a link are placed after those that make their inputs):

Step 1. Formation of L-Gln from L-Glu in plastid
Inputs: ATP + L-Glu + NH3
Outputs: ADP + L-Gln + Pi
Compartment: plastid stroma
Catalysed by: LOC109223546, glutamine synthetase activity (EC 6.3.1.2)
Where:
  L-Glu = L-glutamate(1-)
  L-Gln = L-glutamine zwitterion
Followed by: step 2, step 3

Step 2. Conversion of L-Gln to L-Glu catalyzed by NADH-GOGAT
Inputs: NADH + H+ + 2OG + L-Gln
Outputs: NAD+ + L-Glu
Compartment: plastid stroma
Catalysed by: GLT1 [chloroplast stroma], glutamate synthase (NADH) activity (EC 1.4.1.14)
Where:
  2OG = 2-oxoglutarate(2-)

Step 3. Conversion of L-Gln to L-Glu catalyzed by Fd-GOGAT
Inputs: 2OG + a reduced ferredoxin + L-Gln
Outputs: an oxidized ferredoxin + L-Glu
Compartment: plastid stroma
Catalysed by: A4A49_14591 [chloroplast stroma], glutamate synthase (ferredoxin) activity (EC 1.4.7.1)

Step 4. Formation of L-Gln from L-Glu in cytosol
Inputs: NH3 + ATP + L-Glu
Outputs: ADP + L-Gln + Pi
Compartment: cytosol
Catalysed by: glutamate-ammonia ligase, glutamine synthetase activity (EC 6.3.1.2)
Where:
  glutamate-ammonia ligase = any of GLNA_0, Homologues of glutamate-ammonia ligase
  Homologues of glutamate-ammonia ligase = any of GLNA_2, GLNA_1, GS1-2
Leads on, in another pathway, to: L-glutamine+2-oxaloglutarate+ 2 reduced ferredoxins->2 L-glutamate+2 oxidized ferredoxins (in Glutamate biosynthesis V); glutamate synthesis (NADH dependent) plastidic (in Glutamate biosynthesis IV)

Genes (7): A4A49_14591, GLNA_0, GLNA_1, GLNA_2, GLT1, GS1-2, LOC109223546